# Inositol phosphate metabolism - Mycolicibacterium duvalii
KEGG pathway mdu00562
Organism: Mycolicibacterium duvalii (Prokaryotes > Bacteria > Actinomycetota > Mycolicibacterium)
Genes are placed on KEGG's reference pathway by orthology. The organism may not use every step.
Only part of this genome's gene assignments is listed here.
Class: Metabolism > Carbohydrate metabolism

## Reactions
- 3-Oxopropanoate => Acetyl-CoA. 3-Oxopropanoate + CoA + NAD+ <=> Acetyl-CoA + CO2 + NADH + H+ (R00705, EC 1.2.1.18, 1.2.1.27). Catalysed by malonate-semialdehyde dehydrogenase (acetylating) / methylmalonate-semialdehyde dehydrogenase: mmsA_1 (MDUV_27140), mmsA_2 (MDUV_33710).
- 3-Oxopropanoate => Acetyl-CoA. 3-Oxopropanoate + CoA + NADP+ <=> Acetyl-CoA + CO2 + NADPH + H+ (R00706, EC 1.2.1.18). Catalysed by malonate-semialdehyde dehydrogenase (acetylating) / methylmalonate-semialdehyde dehydrogenase: mmsA_1, mmsA_2.
- Glycerone phosphate => D-Glyceraldehyde 3-phosphate. D-Glyceraldehyde 3-phosphate <=> Glycerone phosphate (R01015, EC 5.3.1.1). Catalysed by triosephosphate isomerase (TIM): tpiA (MDUV_16590).
- D-Glucose 6-phosphate <=> 1D-myo-Inositol 3-phosphate (R07324, EC 5.5.1.4). Catalysed by myo-inositol-1-phosphate synthase: ino1 (MDUV_43060).
